Protoheme biosynthesis in Amnibacterium flavum

Class: Porphyrin-containing compound metabolism. Proteins placed by automatic annotation (unreviewed entries).

Member: coproporphyrin ferrochelatase (EC 4.99.1.9). Genes: cpfC (DDQ50_03205, A0A2V1HUY0)
  Fe-coproporphyrin III + 2 H(+) = coproporphyrin III + Fe(2+) [RHEA:49572]
